One subsystem of AGORA2 Eubacterium saphenum ATCC 49989, a genome-scale metabolic model of Eubacterium saphenum ATCC 49989, version 2.01: 7 reactions and 6 genes.

reaction | equation | compartment | EC | gene rule | PMID
1-deoxy-D-xylulose 5-phosphate synthase | Glyceraldehyde 3-phosphate + H+ + Pyruvate => CO2 + 1-deoxy-D-xylulose 5-phosphate | cytosol | 4.1.3.37 | 592031.3.653.peg | -
1-deoxy-D-xylulose reductoisomerase, reversible | 1-deoxy-D-xylulose 5-phosphate + H+ + NADPH <=> 2-C-methyl-D-erythritol 4-phosphate + NADP+ | cytosol | 1.1.1.267 | g.2572.peg.501 | -
2-C-methyl-D-erythritol 4-phosphate cytidylyltransferase | 2-C-methyl-D-erythritol 4-phosphate + CTP + H+ => 4-(cytidine 5-diphospho)-2-C-methyl-D-erythritol + Diphosphate | cytosol | 2.7.7.60 | g.2572.peg.543 | -
4-(cytidine 5-diphospho)-2-C-methyl-D-erythritol kinase | 4-(cytidine 5-diphospho)-2-C-methyl-D-erythritol + ATP => 2-phospho-4-(cytidine 5-diphospho)-2-C-methyl-D-erythritol + ADP + H+ | cytosol | 2.7.1.148 | g.2572.peg.218 | -
2-C-methyl-D-erythritol 2,4-cyclodiphosphate synthase | 2-phospho-4-(cytidine 5-diphospho)-2-C-methyl-D-erythritol => 2-C-methyl-D-erythritol 2,4-cyclodiphosphate + CMP | cytosol | 4.6.1.12 | g.2572.peg.162 | -
2C-methyl-D-erythritol 2,4 cyclodiphosphate dehydratase | 2-C-methyl-D-erythritol 2,4-cyclodiphosphate + NADH => 1-hydroxy-2-methyl-2-(E)-butenyl 4-diphosphate + H2O + NAD+ | cytosol | 1.17.7.1 | g.2572.peg.524 | -
1-hydroxy-2-methyl-2-(E)-butenyl 4-diphosphate reductase (dmpp) | 1-hydroxy-2-methyl-2-(E)-butenyl 4-diphosphate + H+ + NADH => Dimethylallyl diphosphate + H2O + NAD+ | cytosol | 1.17.1.2 | - | -

Genes: g.2572.peg.218, g.2572.peg.501, 592031.3.653.peg, g.2572.peg.524, g.2572.peg.162, g.2572.peg.543

Subsystem: Terpenoid backbone biosynthesis